Pathway: Chloroalkane and chloroalkene degradation - Chitinirhabdus sediminis
KEGG pathway cses00625
Organism: Chitinirhabdus sediminis (Prokaryotes > Bacteria > Betaproteobacteria > Chitinirhabdus)
Derived from the reference map by orthology, which does not show that the pathway is active here.
Only part of this genome's gene assignments is listed here.
Class: Metabolism > Xenobiotics biodegradation and metabolism

Reactions:
trans-3-Chloro-2-propene-1-ol => trans-3-Chloroallyl aldehyde. trans-3-Chloro-2-propene-1-ol + NAD+ <=> trans-3-Chloroallyl aldehyde + NADH + H+ (R05233, EC 1.1.1.1). Catalysed by acetaldehyde dehydrogenase / alcohol dehydrogenase: adhE (ACTSKR_09465).
cis-3-Chloro-2-propene-1-ol => cis-3-Chloroallyl aldehyde. cis-3-Chloro-2-propene-1-ol + NAD+ <=> cis-3-Chloroallyl aldehyde + NADH + H+ (R05234, EC 1.1.1.1). Catalysed by acetaldehyde dehydrogenase / alcohol dehydrogenase: adhE.
